Glycerophospholipid metabolism in Microbacterium resistens NBRC 103078
Subsystem of EMBL GEMs Microbacterium resistens NBRC 103078, a genome-scale metabolic model of Microbacterium resistens NBRC 103078. It holds 92 reactions and 11 genes.
The model file names no subsystems; reactions are grouped by the subsystem or pathway that their identifiers have in BiGG, VMH, KEGG or MetaCyc, so a group may be only a fragment of its pathway.

1. 2-acyl-glycerophospho-ethanolamine acyltransferase (n-C12:0)
   2-Acyl-sn-glycero-3-phosphoethanolamine (n-C12:0) + ATP + Dodecanoate (n-C12:0) -> AMP + Phosphatidylethanolamine (didodecanoyl, n-C12:0) + Diphosphate  (cytosol)

2. 2-acyl-glycerophospho-ethanolamine acyltransferase (n-C14:0)
   2-Acyl-sn-glycero-3-phosphoethanolamine (n-C14:0) + ATP + Tetradecanoate (n-C14:0) -> AMP + Phosphatidylethanolamine (ditetradecanoyl, n-C14:0) + Diphosphate  (cytosol)

3. 2-acyl-glycerophospho-ethanolamine acyltransferase (n-C18:0), EC 2.3.1.40
   2-Acyl-sn-glycero-3-phosphoethanolamine (n-C18:0) + ATP + Octadecanoate (n-C18:0) -> AMP + Phosphatidylethanolamine (dioctadecanoyl, n-C18:0) + Diphosphate  (cytosol)

4. 2-acyl-glycerophospho-ethanolamine acyltransferase (n-C18:1)
   2-Acyl-sn-glycero-3-phosphoethanolamine (n-C18:1) + ATP + Octadecenoate (n-C18:1) -> AMP + Phosphatidylethanolamine (dioctadec-11-enoyl, n-C18:1) + Diphosphate  (cytosol)

5. Diacylglycerol kinase (n-C12:0)
   1,2-Diacyl-sn-glycerol (didodecanoyl, n-C12:0) + ATP -> ADP + H+ + 1,2-didodecanoyl-sn-glycerol 3-phosphate  (cytosol)
   Genes: K8F61_RS11140

6. CDP-diacylglycerol synthetase (n-C12:0), EC 2.7.7.41
   CTP + H+ + 1,2-didodecanoyl-sn-glycerol 3-phosphate -> CDP-1,2-didodecanoylglycerol + Diphosphate  (cytosol)

7. Phosphatidylglycerol synthase (n-C12:0), EC 2.7.8.5
   CDP-1,2-didodecanoylglycerol + Glycerol 3-phosphate -> CMP + H+ + Phosphatidylglycerophosphate (didodecanoyl, n-C12:0)  (cytosol)

8. Phosphatidylglycerol phosphate phosphatase (n-C14:0), EC 3.1.3.27
   H2O + Phosphatidylglycerophosphate (didodecanoyl, n-C12:0) -> Phosphatidylglycerol (didodecanoyl, n-C12:0) + Phosphate  (cytosol)

9. Diacylglycerol kinase (n-C14:0)
   1,2-Diacyl-sn-glycerol (ditetradecanoyl, n-C14:0) + ATP -> ADP + H+ + 1,2-ditetradecanoyl-sn-glycerol 3-phosphate  (cytosol)
   Genes: K8F61_RS11140

10. CDP-diacylglycerol synthetase (n-C14:0), EC 2.7.7.41
   CTP + H+ + 1,2-ditetradecanoyl-sn-glycerol 3-phosphate -> CDP-1,2-ditetradecanoylglycerol + Diphosphate  (cytosol)

11. Phosphatidylglycerol synthase (n-C14:0)
   CDP-1,2-ditetradecanoylglycerol + Glycerol 3-phosphate -> CMP + H+ + Phosphatidylglycerophosphate (ditetradecanoyl, n-C14:0)  (cytosol)

12. Phosphatidylglycerol phosphate phosphatase (n-C14:0)
   H2O + Phosphatidylglycerophosphate (ditetradecanoyl, n-C14:0) -> Phosphatidylglycerol (ditetradecanoyl, n-C14:0) + Phosphate  (cytosol)

13. Diacylglycerol kinase (n-C14:1)
   1,2-Diacyl-sn-glycerol (ditetradec-7-enoyl, n-C14:1) + ATP -> ADP + H+ + 1,2-ditetradec-7-enoyl-sn-glycerol 3-phosphate  (cytosol)
   Genes: K8F61_RS11140

14. CDP-diacylglycerol synthetase (n-C14:1), EC 2.7.7.41
   CTP + H+ + 1,2-ditetradec-7-enoyl-sn-glycerol 3-phosphate -> CDP-1,2-ditetradec-7-enoylglycerol + Diphosphate  (cytosol)

15. Phosphatidylglycerol synthase (n-C14:1)
   CDP-1,2-ditetradec-7-enoylglycerol + Glycerol 3-phosphate -> CMP + H+ + Phosphatidylglycerophosphate (ditetradec-7-enoyl, n-C14:1)  (cytosol)

16. Phosphatidylglycerol phosphate phosphatase (n-C14:1)
   H2O + Phosphatidylglycerophosphate (ditetradec-7-enoyl, n-C14:1) -> Phosphatidylglycerol (ditetradec-7-enoyl, n-C14:1) + Phosphate  (cytosol)

17. Diacylglycerol kinase (n-C16:0), EC 2.7.1.107
   1,2-Diacyl-sn-glycerol (dihexadecanoyl, n-C16:0) + ATP -> ADP + H+ + 1,2-dihexadecanoyl-sn-glycerol 3-phosphate  (cytosol)
   Genes: K8F61_RS11140

18. CDP-diacylglycerol synthetase (n-C16:0), EC 2.7.7.41
   CTP + H+ + 1,2-dihexadecanoyl-sn-glycerol 3-phosphate -> CDP-1,2-dihexadecanoylglycerol + Diphosphate  (cytosol)
   Genes: WP_084344328.1

19. Phosphatidylglycerol synthase (n-C16:0), EC 2.7.8.5
   CDP-1,2-dihexadecanoylglycerol + Glycerol 3-phosphate -> CMP + H+ + Phosphatidylglycerophosphate (dihexadecanoyl, n-C16:0)  (cytosol)
   Genes: WP_067243574.1

20. Phosphatidylglycerol phosphate phosphatase (n-C16:0), EC 3.1.3.27
   H2O + Phosphatidylglycerophosphate (dihexadecanoyl, n-C16:0) -> Phosphatidylglycerol (dihexadecanoyl, n-C16:0) + Phosphate  (cytosol)

21. Phosphatidylserine syntase (n-C16:0), EC 2.7.8.8
   CDP-1,2-dihexadecanoylglycerol + L-Serine -> CMP + H+ + Phosphatidylserine (dihexadecanoyl, n-C16:0)  (cytosol)

22. Phosphatidylserine decarboxylase (n-C16:0), EC 4.1.1.65
   H+ + Phosphatidylserine (dihexadecanoyl, n-C16:0) -> CO2 + Phosphatidylethanolamine (dihexadecanoyl, n-C16:0)  (cytosol)

23. Diacylglycerol kinase (n-C16:1)
   1,2-Diacyl-sn-glycerol (dihexadec-9-enoyl, n-C16:1) + ATP -> ADP + H+ + 1,2-dihexadec-9-enoyl-sn-glycerol 3-phosphate  (cytosol)
   Genes: K8F61_RS11140

24. CDP-diacylglycerol synthetase (n-C16:1), EC 2.7.7.41
   CTP + H+ + 1,2-dihexadec-9-enoyl-sn-glycerol 3-phosphate -> CDP-1,2-dihexadec-9-enoylglycerol + Diphosphate  (cytosol)

25. Phosphatidylglycerol synthase (n-C16:1), EC 2.7.8.5
   CDP-1,2-dihexadec-9-enoylglycerol + Glycerol 3-phosphate -> CMP + H+ + Phosphatidylglycerophosphate (dihexadec-9-enoyl, n-C16:1)  (cytosol)

26. Phosphatidylglycerol phosphate phosphatase (n-C16:1), EC 3.1.3.27
   H2O + Phosphatidylglycerophosphate (dihexadec-9-enoyl, n-C16:1) -> Phosphatidylglycerol (dihexadec-9-enoyl, n-C16:1) + Phosphate  (cytosol)

27. Diacylglycerol kinase (n-C18:0)
   1,2-Diacyl-sn-glycerol (dioctadecanoyl, n-C18:0) + ATP -> ADP + H+ + 1,2-dioctadecanoyl-sn-glycerol 3-phosphate  (cytosol)
   Genes: K8F61_RS11140

28. Diacylglycerol kinase (n-C18:1)
   1,2-Diacyl-sn-glycerol (dioctadec-11-enoyl, n-C18:1) + ATP -> ADP + H+ + 1,2-dioctadec-11-enoyl-sn-glycerol 3-phosphate  (cytosol)
   Genes: K8F61_RS11140

29. CDP-diacylglycerol synthetase (n-C18:1), EC 2.7.7.41
   CTP + H+ + 1,2-dioctadec-11-enoyl-sn-glycerol 3-phosphate -> CDP-1,2-dioctadec-11-enoylglycerol + Diphosphate  (cytosol)

30. Phosphatidylglycerol synthase (n-C18:1), EC 2.7.8.5
   CDP-1,2-dioctadec-11-enoylglycerol + Glycerol 3-phosphate -> CMP + H+ + Phosphatidylglycerophosphate (dioctadec-11-enoyl, n-C18:1)  (cytosol)

31. Phosphatidylglycerol phosphate phosphatase (n-C18:1), EC 3.1.3.27
   H2O + Phosphatidylglycerophosphate (dioctadec-11-enoyl, n-C18:1) -> Phosphatidylglycerol (dioctadec-11-enoyl, n-C18:1) + Phosphate  (cytosol)

32. Glycerophosphodiester phosphodiesterase (Glycerophosphoethanolamine), EC 3.1.4.46
   Sn-Glycero-3-phosphoethanolamine + H2O -> Ethanolamine + Glycerol 3-phosphate + H+  (cytosol)
   Genes: WP_067242292.1 or WP_067243386.1 or WP_084344900.1

33. Glycerol-3-phosphate acyltransferase (C12:0), EC 2.3.1.15
   Dodecanoyl-ACP (n-C12:0ACP) + Glycerol 3-phosphate -> 1-dodecanoyl-sn-glycerol 3-phosphate + Acyl carrier protein  (cytosol)

34. 1-tetradecanoyl-sn-glycerol 3-phosphate O-acyltransferase (n-C12:0), EC 2.3.1.51
   1-dodecanoyl-sn-glycerol 3-phosphate + Dodecanoyl-ACP (n-C12:0ACP) -> Acyl carrier protein + 1,2-didodecanoyl-sn-glycerol 3-phosphate  (cytosol)
   Genes: WP_067244442.1

35. Glycerol-3-phosphate acyltransferase (C14:0), EC 2.3.1.15
   Glycerol 3-phosphate + Myristoyl-ACP (n-C14:0ACP) -> 1-tetradecanoyl-sn-glycerol 3-phosphate + Acyl carrier protein  (cytosol)

36. 1-tetradecanoyl-sn-glycerol 3-phosphate O-acyltransferase (n-C14:0), EC 2.3.1.51
   1-tetradecanoyl-sn-glycerol 3-phosphate + Myristoyl-ACP (n-C14:0ACP) -> Acyl carrier protein + 1,2-ditetradecanoyl-sn-glycerol 3-phosphate  (cytosol)
   Genes: WP_067244442.1

37. Glycerol-3-phosphate acyltransferase (C14:1), EC 2.3.1.15
   Glycerol 3-phosphate + Cis-tetradec-7-enoyl-[acyl-carrier protein] (n-C14:1) -> 1-tetradec-7-enoyl-sn-glycerol 3-phosphate + Acyl carrier protein  (cytosol)

38. 1-tetradec-7-enoyl-sn-glycerol 3-phosphate O-acyltransferase (n-C14:1), EC 2.3.1.51
   1-tetradec-7-enoyl-sn-glycerol 3-phosphate + Cis-tetradec-7-enoyl-[acyl-carrier protein] (n-C14:1) -> Acyl carrier protein + 1,2-ditetradec-7-enoyl-sn-glycerol 3-phosphate  (cytosol)
   Genes: WP_067244442.1

39. Glycerol-3-phosphate acyltransferase (C16:0), EC 2.3.1.15
   Glycerol 3-phosphate + Palmitoyl-ACP (n-C16:0ACP) -> 1-hexadecanoyl-sn-glycerol 3-phosphate + Acyl carrier protein  (cytosol)

40. 1-hexadecanoyl-sn-glycerol 3-phosphate O-acyltransferase (n-C16:0), EC 2.3.1.51
   1-hexadecanoyl-sn-glycerol 3-phosphate + Palmitoyl-ACP (n-C16:0ACP) -> Acyl carrier protein + 1,2-dihexadecanoyl-sn-glycerol 3-phosphate  (cytosol)
   Genes: WP_067244442.1 or K8F61_RS02395

41. Glycerol-3-phosphate acyltransferase (C16:1), EC 2.3.1.15
   Glycerol 3-phosphate + Cis-hexadec-9-enoyl-[acyl-carrier protein] (n-C16:1) -> 1-hexadec-9-enoyl-sn-glycerol 3-phosphate + Acyl carrier protein  (cytosol)

42. 1-hexadec-7-enoyl-sn-glycerol 3-phosphate O-acyltransferase (n-C16:1), EC 2.3.1.51
   1-hexadec-9-enoyl-sn-glycerol 3-phosphate + Cis-hexadec-9-enoyl-[acyl-carrier protein] (n-C16:1) -> Acyl carrier protein + 1,2-dihexadec-9-enoyl-sn-glycerol 3-phosphate  (cytosol)
   Genes: WP_067244442.1

43. Glycerol-3-phosphate acyltransferase (C18:0), EC 2.3.1.15
   Glycerol 3-phosphate + Octadecanoyl-ACP (n-C18:0ACP) -> 1-octadecanoyl-sn-glycerol 3-phosphate + Acyl carrier protein  (cytosol)

44. 1-octadecanoyl-sn-glycerol 3-phosphate O-acyltransferase (n-C18:0), EC 2.3.1.51
   1-octadecanoyl-sn-glycerol 3-phosphate + Octadecanoyl-ACP (n-C18:0ACP) -> Acyl carrier protein + 1,2-dioctadecanoyl-sn-glycerol 3-phosphate  (cytosol)
   Genes: WP_067244442.1

45. Glycerol-3-phosphate acyltransferase (C18:1), EC 2.3.1.15
   Glycerol 3-phosphate + Cis-octadec-11-enoyl-[acyl-carrier protein] (n-C18:1) -> 1-octadec-11-enoyl-sn-glycerol 3-phosphate + Acyl carrier protein  (cytosol)

46. 1-octadec-7-enoyl-sn-glycerol 3-phosphate O-acyltransferase (n-C18:1), EC 2.3.1.51
   1-octadec-11-enoyl-sn-glycerol 3-phosphate + Cis-octadec-11-enoyl-[acyl-carrier protein] (n-C18:1) -> Acyl carrier protein + 1,2-dioctadec-11-enoyl-sn-glycerol 3-phosphate  (cytosol)
   Genes: WP_067244442.1

47. Glycerol-3-phosphate dehydrogenase (NAD), EC 1.1.1.94
   Glycerol 3-phosphate + NAD+ <-> Dihydroxyacetone phosphate + H+ + NADH  (cytosol)
   Genes: K8F61_RS06065

48. Glycerol 3 phosphate dehydrogenase  menaquinone 7
   Glycerol 3-phosphate + Menaquinone 7 -> Dihydroxyacetone phosphate + Menaquinol 7  (cytosol)
   Genes: WP_067243450.1

49. Glycerophosphodiester phosphodiesterase (Glycerophosphoglycerol), EC 3.1.4.46
   Glycerophosphoglycerol + H2O -> Glycerol + Glycerol 3-phosphate + H+  (cytosol)
   Genes: WP_084344900.1

50. Lysophospholipase L2 (2-acylglycerophosphotidate, n-C14:1), EC 3.1.1.5
   2-tetradec-7-enoyl-sn-glycerol 3-phosphate + H2O -> Glycerol 3-phosphate + 2 H+ + Tetradecenoate (n-C14:1)  (cytosol)

51. 2-acyl-glycerophospho-ethanolamine acyltransferase (n-C14:1)
   2-Acyl-sn-glycero-3-phosphoethanolamine (n-C14:1) + ATP + Tetradecenoate (n-C14:1) -> AMP + Phosphatidylethanolamine (ditetradec-7-enoyl, n-C14:1) + Diphosphate  (cytosol)

52. Lysophospholipase L2 (2-acylglycerophosphotidate, n-C16:1)
   2-hexadec-9-enoyl-sn-glycerol 3-phosphate + H2O -> Glycerol 3-phosphate + 2 H+ + Hexadecenoate (n-C16:1)  (cytosol)

53. 2-acyl-glycerophospho-ethanolamine acyltransferase (n-C16:1)
   2-Acyl-sn-glycero-3-phosphoethanolamine (n-C16:1) + ATP + Hexadecenoate (n-C16:1) -> AMP + Phosphatidylethanolamine (dihexadec-9enoyl, n-C16:1) + Diphosphate  (cytosol)

54. Phosphatidate phosphatase (periplasmic, n-C18:0)
   H2O + 1,2-dioctadecanoyl-sn-glycerol 3-phosphate -> 1,2-Diacyl-sn-glycerol (dioctadecanoyl, n-C18:0) + Phosphate  (periplasm)

55. Phosphatidylglycerol phosphate phosphatase (periplasm, n-C16:0), EC 3.1.3.27
   H2O + Phosphatidylglycerophosphate (dihexadecanoyl, n-C16:0) -> Phosphatidylglycerol (dihexadecanoyl, n-C16:0) + Phosphate  (periplasm)

56. Cardiolipin synthase (periplasmic, n-C16:0)
   2 Phosphatidylglycerol (dihexadecanoyl, n-C16:0) <-> Cardiolipin (tetrahexadecanoyl, n-C16:0) + Glycerol  (periplasm)
   Genes: cls

57. Cardiolipin hydrolase (periplasm, n-C16:0)
   Cardiolipin (tetrahexadecanoyl, n-C16:0) + H2O -> H+ + 1,2-dihexadecanoyl-sn-glycerol 3-phosphate + Phosphatidylglycerol (dihexadecanoyl, n-C16:0)  (periplasm)

58. Phosphatidate phosphatase (periplasmic, n-C16:0), EC 3.1.3.4
   H2O + 1,2-dihexadecanoyl-sn-glycerol 3-phosphate -> 1,2-Diacyl-sn-glycerol (dihexadecanoyl, n-C16:0) + Phosphate  (periplasm)

59. Cardiolipin synthase (periplasmic, n-C12:0)
   2 Phosphatidylglycerol (didodecanoyl, n-C12:0) <-> Cardiolipin (tetradodecanoyl, n-C12:0) + Glycerol  (periplasm)
   Genes: cls

60. Cardiolipin hydrolase (periplasm, n-C12:0)
   Cardiolipin (tetradodecanoyl, n-C12:0) + H2O -> H+ + 1,2-didodecanoyl-sn-glycerol 3-phosphate + Phosphatidylglycerol (didodecanoyl, n-C12:0)  (periplasm)

61. Phosphatidate phosphatase (periplasmic, n-C12:0)
   H2O + 1,2-didodecanoyl-sn-glycerol 3-phosphate -> 1,2-Diacyl-sn-glycerol (didodecanoyl, n-C12:0) + Phosphate  (periplasm)

62. Phospholipase A2 (phosphatidate, n-C12:0) (periplasm), EC 3.1.1.4
   H2O + 1,2-didodecanoyl-sn-glycerol 3-phosphate -> 1-dodecanoyl-sn-glycerol 3-phosphate + Dodecanoate (n-C12:0) + H+  (periplasm)

63. Lysophospholipase L1 (2-acylglycerophosphotidate, n-C12:0) (periplasm), EC 3.1.1.5
   1-dodecanoyl-sn-glycerol 3-phosphate + H2O -> Dodecanoate (n-C12:0) + Glycerol 3-phosphate + H+  (periplasm)

64. Cardiolipin synthase (periplasmic, n-C14:0)
   2 Phosphatidylglycerol (ditetradecanoyl, n-C14:0) <-> Cardiolipin (tetratetradecanoyl, n-C14:0) + Glycerol  (periplasm)
   Genes: cls

65. Cardiolipin hydrolase (periplasm, n-C14:0)
   Cardiolipin (tetratetradecanoyl, n-C14:0) + H2O -> H+ + 1,2-ditetradecanoyl-sn-glycerol 3-phosphate + Phosphatidylglycerol (ditetradecanoyl, n-C14:0)  (periplasm)

66. Phosphatidate phosphatase (periplasmic, n-C14:0)
   H2O + 1,2-ditetradecanoyl-sn-glycerol 3-phosphate -> 1,2-Diacyl-sn-glycerol (ditetradecanoyl, n-C14:0) + Phosphate  (periplasm)

67. Phospholipase A2 (phosphatidate, n-C14:0) (periplasm), EC 3.1.1.4
   H2O + 1,2-ditetradecanoyl-sn-glycerol 3-phosphate -> 1-tetradecanoyl-sn-glycerol 3-phosphate + H+ + Tetradecanoate (n-C14:0)  (periplasm)

68. Lysophospholipase L1 (2-acylglycerophosphotidate, n-C14:0) (periplasm), EC 3.1.1.5
   1-tetradecanoyl-sn-glycerol 3-phosphate + H2O -> Glycerol 3-phosphate + H+ + Tetradecanoate (n-C14:0)  (periplasm)

69. Cardiolipin synthase (periplasmic, n-C14:1)
   2 Phosphatidylglycerol (ditetradec-7-enoyl, n-C14:1) <-> Cardiolipin (tetratetradec-7-enoyl, n-C14:1) + Glycerol  (periplasm)
   Genes: cls

70. Cardiolipin hydrolase (periplasm, n-C14:1)
   Cardiolipin (tetratetradec-7-enoyl, n-C14:1) + H2O -> H+ + 1,2-ditetradec-7-enoyl-sn-glycerol 3-phosphate + Phosphatidylglycerol (ditetradec-7-enoyl, n-C14:1)  (periplasm)

71. Phosphatidate phosphatase (periplasmic, n-C14:1)
   H2O + 1,2-ditetradec-7-enoyl-sn-glycerol 3-phosphate -> 1,2-Diacyl-sn-glycerol (ditetradec-7-enoyl, n-C14:1) + Phosphate  (periplasm)

72. Phospholipase A1 (phosphatidate, n-C14:1) (periplasm), EC 3.1.1.32
   H2O + 1,2-ditetradec-7-enoyl-sn-glycerol 3-phosphate -> 2-tetradec-7-enoyl-sn-glycerol 3-phosphate + Tetradecenoate (n-C14:1)  (periplasm)

73. Cardiolipin synthase (periplasmic, n-C16:1)
   2 Phosphatidylglycerol (dihexadec-9-enoyl, n-C16:1) <-> Cardiolipin (tetrahexadec-9-enoyl, n-C16:1) + Glycerol  (periplasm)
   Genes: cls

74. Cardiolipin hydrolase (periplasm, n-C16:1)
   Cardiolipin (tetrahexadec-9-enoyl, n-C16:1) + H2O -> H+ + 1,2-dihexadec-9-enoyl-sn-glycerol 3-phosphate + Phosphatidylglycerol (dihexadec-9-enoyl, n-C16:1)  (periplasm)

75. Phosphatidate phosphatase (periplasmic, n-C16:1)
   H2O + 1,2-dihexadec-9-enoyl-sn-glycerol 3-phosphate -> 1,2-Diacyl-sn-glycerol (dihexadec-9-enoyl, n-C16:1) + Phosphate  (periplasm)

76. Phospholipase A1 (phosphatidate, n-C16:1) (periplasm)
   H2O + 1,2-dihexadec-9-enoyl-sn-glycerol 3-phosphate -> 2-hexadec-9-enoyl-sn-glycerol 3-phosphate + Hexadecenoate (n-C16:1)  (periplasm)

77. Cardiolipin synthase (periplasmic, n-C18:1)
   2 Phosphatidylglycerol (dioctadec-11-enoyl, n-C18:1) <-> Cardiolipin (tetraoctadec-11-enoyl, n-C18:1) + Glycerol  (periplasm)
   Genes: cls

78. Cardiolipin hydrolase (periplasm, n-C18:1)
   Cardiolipin (tetraoctadec-11-enoyl, n-C18:1) + H2O -> H+ + 1,2-dioctadec-11-enoyl-sn-glycerol 3-phosphate + Phosphatidylglycerol (dioctadec-11-enoyl, n-C18:1)  (periplasm)

79. Phosphatidate phosphatase (periplasmic, n-C18:1)
   H2O + 1,2-dioctadec-11-enoyl-sn-glycerol 3-phosphate -> 1,2-Diacyl-sn-glycerol (dioctadec-11-enoyl, n-C18:1) + Phosphate  (periplasm)

80. Phospholipase A2 (phosphatidate, n-C18:1) (periplasm)
   H2O + 1,2-dioctadec-11-enoyl-sn-glycerol 3-phosphate -> 1-octadec-11-enoyl-sn-glycerol 3-phosphate + H+ + Octadecenoate (n-C18:1)  (periplasm)

81. Lysophospholipase L1 (2-acylglycerophosphotidate, n-C18:1) (periplasm)
   1-octadec-11-enoyl-sn-glycerol 3-phosphate + H2O -> Glycerol 3-phosphate + H+ + Octadecenoate (n-C18:1)  (periplasm)

82. Phospholipase A1 (phosphatidylethanolamine, n-C12:0) (periplasm)
   H2O + Phosphatidylethanolamine (didodecanoyl, n-C12:0) -> 2-Acyl-sn-glycero-3-phosphoethanolamine (n-C12:0) + Dodecanoate (n-C12:0) + H+  (periplasm)

83. Phospholipase A1 (phosphatidylethanolamine, n-C14:0) (periplasm)
   H2O + Phosphatidylethanolamine (ditetradecanoyl, n-C14:0) -> 2-Acyl-sn-glycero-3-phosphoethanolamine (n-C14:0) + H+ + Tetradecanoate (n-C14:0)  (periplasm)

84. Phospholipase A1 (phosphatidylethanolamine, n-C14:1) (periplasm)
   H2O + Phosphatidylethanolamine (ditetradec-7-enoyl, n-C14:1) -> 2-Acyl-sn-glycero-3-phosphoethanolamine (n-C14:1) + H+ + Tetradecenoate (n-C14:1)  (periplasm)

85. Phospholipase A1 (phosphatidylethanolamine, n-C16:1) (periplasm)
   H2O + Phosphatidylethanolamine (dihexadec-9enoyl, n-C16:1) -> 2-Acyl-sn-glycero-3-phosphoethanolamine (n-C16:1) + H+ + Hexadecenoate (n-C16:1)  (periplasm)

86. Phospholipase A1 (phosphatidylethanolamine, n-C18:0) (periplasm), EC 3.1.1.32
   H2O + Phosphatidylethanolamine (dioctadecanoyl, n-C18:0) -> 2-Acyl-sn-glycero-3-phosphoethanolamine (n-C18:0) + H+ + Octadecanoate (n-C18:0)  (periplasm)

87. Phospholipase A1 (phosphatidylethanolamine, n-C18:1) (periplasm)
   H2O + Phosphatidylethanolamine (dioctadec-11-enoyl, n-C18:1) -> 2-Acyl-sn-glycero-3-phosphoethanolamine (n-C18:1) + H+ + Octadecenoate (n-C18:1)  (periplasm)

88. Phospholipase A2 (phosphatidate, n-C18:0) (periplasm), EC 3.1.1.4
   H2O + 1,2-dioctadecanoyl-sn-glycerol 3-phosphate -> 1-octadecanoyl-sn-glycerol 3-phosphate + H+ + Octadecanoate (n-C18:0)  (periplasm)

89. Lysophospholipase L1 (2-acylglycerophosphotidate, n-C18:0) (periplasm), EC 3.1.1.5
   1-octadecanoyl-sn-glycerol 3-phosphate + H2O -> Glycerol 3-phosphate + H+ + Octadecanoate (n-C18:0)  (periplasm)

90. Phospholipase A2 (phosphatidylethanolamine, n-C16:0) (periplasm)
   H2O + Phosphatidylethanolamine (dihexadecanoyl, n-C16:0) -> 1-Acyl-sn-glycero-3-phosphoethanolamine (n-C16:0) + H+ + Hexadecanoate (n-C16:0)  (periplasm)

91. Lysophospholipase L1 (2-acylglycerophosphoethanolamine, n-C16:0) (periplasm)
   1-Acyl-sn-glycero-3-phosphoethanolamine (n-C16:0) + H2O -> Sn-Glycero-3-phosphoethanolamine + H+ + Hexadecanoate (n-C16:0)  (periplasm)

92. Sulfite reductase
   5 H+ + 3 NADH + Sulfite -> 3 H2O + Hydrogen sulfide + 3 NAD+  (cytosol)